Peptidoglycan biosynthesis - Azorhizobium caulinodans
KEGG pathway azc00550
Organism: Azorhizobium caulinodans (Prokaryotes > Bacteria > Alphaproteobacteria > Azorhizobium)
Projected from a reference pathway through KEGG orthologs, so not all of it need apply to this organism.
Class: Metabolism > Glycan biosynthesis and metabolism

Peptidoglycan is a macromolecule made of long aminosugar strands cross-linked by short peptides. It forms the cell wall in bacteria surrounding the cytoplasmic membrane. The glycan strands are typically comprised of repeating N-acetylglucosamine (GlcNAc) and N-acetylmuramic acid (MurNAc) disaccharides. Each MurNAc is linked to a peptide of three to five amino acid residues. Disaccharide subunits are first assembled on the cytoplasmic side of the bacterial membrane on a polyisoprenoid anchor (lipid I and II). Polymerization of disaccharide subunits by transglycosylases and cross-linking of glycan strands by transpeptidases occur on the other side of the membrane. Bacterial cell wall biosynthesis inhibitors form a major class of antibiotics.

Reactions:
  UDP-N-acetyl-alpha-D-glucosamine => UDP-N-acetyl-3-(1-carboxyvinyl)-D-glucosamine. Phosphoenolpyruvate + UDP-N-acetyl-alpha-D-glucosamine <=> UDP-N-acetyl-3-(1-carboxyvinyl)-D-glucosamine + Orthophosphate (R00660, EC 2.5.1.7). Catalysed by UDP-N-acetylglucosamine 1-carboxyvinyltransferase: AZC_3151.
  UDP-N-acetyl-3-(1-carboxyvinyl)-D-glucosamine => UDP-N-acetylmuramate. UDP-N-acetylmuramate + NAD+ <=> UDP-N-acetyl-3-(1-carboxyvinyl)-D-glucosamine + NADH + H+ (R03191, EC 1.3.1.98). Catalysed by UDP-N-acetylmuramate dehydrogenase: AZC_4560.
  UDP-N-acetylmuramate => UDP-N-acetylmuramoyl-L-alanine. ATP + UDP-N-acetylmuramate + L-Alanine <=> ADP + Orthophosphate + UDP-N-acetylmuramoyl-L-alanine (R03193, EC 6.3.2.8). Catalysed by UDP-N-acetylmuramate--alanine ligase: AZC_4556.
  UDP-N-acetylmuramoyl-L-alanine => UDP-N-acetylmuramoyl-L-alanyl-D-glutamate. ATP + UDP-N-acetylmuramoyl-L-alanine + D-Glutamate <=> ADP + Orthophosphate + UDP-N-acetylmuramoyl-L-alanyl-D-glutamate (R02783, EC 6.3.2.9). Catalysed by UDP-N-acetylmuramoylalanine--D-glutamate ligase: AZC_0101.
  UDP-N-acetylmuramoyl-L-alanyl-gamma-D-glutamyl-L-lysine + D-Alanyl-D-alanine => UDPMurNAc(oyl-L-Ala-D-gamma-Glu-L-Lys-D-Ala-D-Ala). ATP + UDP-N-acetylmuramoyl-L-alanyl-gamma-D-glutamyl-L-lysine + D-Alanyl-D-alanine <=> ADP + Orthophosphate + UDPMurNAc(oyl-L-Ala-D-gamma-Glu-L-Lys-D-Ala-D-Ala) (R04573, EC 6.3.2.10). Catalysed by UDP-N-acetylmuramoyl-tripeptide--D-alanyl-D-alanine ligase: AZC_4542.
  UDPMurNAc(oyl-L-Ala-D-gamma-Glu-L-Lys-D-Ala-D-Ala) + di-trans,poly-cis-Undecaprenyl phosphate => MurAc(oyl-L-Ala-D-gamma-Glu-L-Lys-D-Ala-D-Ala)-diphospho-undecaprenol. UDPMurNAc(oyl-L-Ala-D-gamma-Glu-L-Lys-D-Ala-D-Ala) + di-trans,poly-cis-Undecaprenyl phosphate <=> UMP + MurAc(oyl-L-Ala-D-gamma-Glu-L-Lys-D-Ala-D-Ala)-diphospho-undecaprenol (R05629, EC 2.7.8.13). Catalysed by phospho-N-acetylmuramoyl-pentapeptide-transferase: AZC_4541.
  MurAc(oyl-L-Ala-D-gamma-Glu-L-Lys-D-Ala-D-Ala)-diphospho-undecaprenol => Undecaprenyl-diphospho-N-acetylmuramoyl-(N-acetylglucosamine)-L-alanyl-gamma-D-glutamyl-L-lysyl-D-alanyl-D-alanine. MurAc(oyl-L-Ala-D-gamma-Glu-L-Lys-D-Ala-D-Ala)-diphospho-undecaprenol + UDP-N-acetyl-alpha-D-glucosamine <=> Undecaprenyl-diphospho-N-acetylmuramoyl-(N-acetylglucosamine)-L-alanyl-gamma-D-glutamyl-L-lysyl-D-alanyl-D-alanine + UDP (R05662, EC 2.4.1.227). Catalysed by UDP-N-acetylglucosamine--N-acetylmuramyl-(pentapeptide) pyrophosphoryl-undecaprenol N-acetylglucosamine transferase: murG (AZC_4555).
  UDP-N-acetylmuramoyl-L-alanyl-D-glutamate => UDP-N-acetylmuramoyl-L-alanyl-gamma-D-glutamyl-meso-2,6-diaminopimelate. ATP + UDP-N-acetylmuramoyl-L-alanyl-D-glutamate + meso-2,6-Diaminoheptanedioate <=> ADP + Orthophosphate + UDP-N-acetylmuramoyl-L-alanyl-gamma-D-glutamyl-meso-2,6-diaminopimelate (R02788, EC 6.3.2.13). Catalysed by UDP-N-acetylmuramoyl-L-alanyl-D-glutamate--2,6-diaminopimelate ligase: AZC_4543.
  UDP-N-acetylmuramoyl-L-alanyl-gamma-D-glutamyl-meso-2,6-diaminopimelate + D-Alanyl-D-alanine => UDP-N-acetylmuramoyl-L-alanyl-D-glutamyl-6-carboxy-L-lysyl-D-alanyl-D-alanine. ATP + UDP-N-acetylmuramoyl-L-alanyl-gamma-D-glutamyl-meso-2,6-diaminopimelate + D-Alanyl-D-alanine <=> ADP + Orthophosphate + UDP-N-acetylmuramoyl-L-alanyl-D-glutamyl-6-carboxy-L-lysyl-D-alanyl-D-alanine (R04617, EC 6.3.2.10). Catalysed by UDP-N-acetylmuramoyl-tripeptide--D-alanyl-D-alanine ligase: AZC_4542.
  UDP-N-acetylmuramoyl-L-alanyl-D-glutamyl-6-carboxy-L-lysyl-D-alanyl-D-alanine + di-trans,poly-cis-Undecaprenyl phosphate => Undecaprenyl-diphospho-N-acetylmuramoyl-L-alanyl-D-glutamyl-meso-2,6-diaminopimeloyl-D-alanyl-D-alanine. UDP-N-acetylmuramoyl-L-alanyl-D-glutamyl-6-carboxy-L-lysyl-D-alanyl-D-alanine + di-trans,poly-cis-Undecaprenyl phosphate <=> UMP + Undecaprenyl-diphospho-N-acetylmuramoyl-L-alanyl-D-glutamyl-meso-2,6-diaminopimeloyl-D-alanyl-D-alanine (R05630, EC 2.7.8.13). Catalysed by phospho-N-acetylmuramoyl-pentapeptide-transferase: AZC_4541.
  Undecaprenyl-diphospho-N-acetylmuramoyl-L-alanyl-D-glutamyl-meso-2,6-diaminopimeloyl-D-alanyl-D-alanine => Undecaprenyl-diphospho-N-acetylmuramoyl-(N-acetylglucosamine)-L-alanyl-D-glutamyl-meso-2,6-diaminopimeloyl-D-alanyl-D-alanine. Undecaprenyl-diphospho-N-acetylmuramoyl-L-alanyl-D-glutamyl-meso-2,6-diaminopimeloyl-D-alanyl-D-alanine + UDP-N-acetyl-alpha-D-glucosamine <=> Undecaprenyl-diphospho-N-acetylmuramoyl-(N-acetylglucosamine)-L-alanyl-D-glutamyl-meso-2,6-diaminopimeloyl-D-alanyl-D-alanine + UDP (R05032, EC 2.4.1.227). Catalysed by UDP-N-acetylglucosamine--N-acetylmuramyl-(pentapeptide) pyrophosphoryl-undecaprenol N-acetylglucosamine transferase: murG.
  UDP-N-acetyl-3-(1-carboxyvinyl)-D-glucosamine => UDP-N-acetylmuramate. UDP-N-acetylmuramate + NADP+ <=> UDP-N-acetyl-3-(1-carboxyvinyl)-D-glucosamine + NADPH + H+ (R03192, EC 1.3.1.98). Catalysed by UDP-N-acetylmuramate dehydrogenase: AZC_4560.
  D-Alanine <=> D-Alanyl-D-alanine. ATP + 2 D-Alanine <=> ADP + Orthophosphate + D-Alanyl-D-alanine (R01150, EC 6.3.2.4). Catalysed by D-alanine-D-alanine ligase: AZC_4561.
  trans,trans-Farnesyl diphosphate => di-trans,poly-cis-Undecaprenyl diphosphate. trans,trans-Farnesyl diphosphate + 8 Isopentenyl diphosphate <=> di-trans,poly-cis-Undecaprenyl diphosphate + 8 Diphosphate (R06447, EC 2.5.1.31). Catalysed by undecaprenyl diphosphate synthase: AZC_1697.
  di-trans,poly-cis-Undecaprenyl diphosphate => di-trans,poly-cis-Undecaprenyl phosphate. di-trans,poly-cis-Undecaprenyl diphosphate + H2O <=> di-trans,poly-cis-Undecaprenyl phosphate + Orthophosphate (R05627, EC 3.6.1.27). Catalysed by undecaprenyl-diphosphatase: bacA (AZC_4674); undecaprenyl-diphosphatase: AZC_3999.

Other genes on the map:
  AZC_4453: monofunctional biosynthetic peptidoglycan transglycosylase [K03814; EC 2.4.99.28]
  AZC_1099: penicillin-binding protein 1A [K05366; EC 2.4.99.28, 3.4.16.4]
  AZC_3625: penicillin-binding protein 1A precursor [K05366; EC 2.4.99.28, 3.4.16.4]
  AZC_0337: penicillin-binding protein 1A [K05366; EC 2.4.99.28, 3.4.16.4]
  AZC_4544: putative penicillin-binding protein [K03587; EC 3.4.16.4]
  dacC (AZC_2172): D-alanyl-D-alanine carboxypeptidase [K07258; EC 3.4.16.4]
